A KEGG organism pathway
Organism: Mycobacterium haemophilum (Prokaryotes > Bacteria > Actinomycetota > Mycobacterium)
Projected from a reference pathway through KEGG orthologs, so not all of it need apply to this organism.

## Reactions
* Cholesterol => Cholest-4-en-3-one. Cholesterol + Oxygen <=> Cholest-4-en-3-one + Hydrogen peroxide (R01459, EC 1.1.3.6). Catalysed by cholesterol oxidase: B586_18165.
* Cholest-4-en-3-one => Delta4-Dafachronic acid. Cholest-4-en-3-one + 6 Reduced ferredoxin + 6 H+ + 3 Oxygen <=> Delta4-Dafachronic acid + 6 Oxidized ferredoxin + 4 H2O (R11357, EC 1.14.15.29). Catalysed by cholest-4-en-3-one 26-monooxygenase: B586_04585, B586_11505.
* Androstenedione => Androsta-1,4-diene-3,17-dione. Androstenedione + Acceptor <=> Androsta-1,4-diene-3,17-dione + Reduced acceptor (R09884, EC 1.3.99.4). Catalysed by 3-oxosteroid 1-dehydrogenase: B586_04625.
* Androsta-1,4-diene-3,17-dione => 9alpha-Hydroxyandrosta-1,4-diene-3,17-dione. Androsta-1,4-diene-3,17-dione + 2 Reduced ferredoxin + 2 H+ + Oxygen <=> 9alpha-Hydroxyandrosta-1,4-diene-3,17-dione + 2 Oxidized ferredoxin + H2O (R09860, EC 1.14.15.30). Catalysed by 3-ketosteroid 9alpha-monooxygenase subunit A: B586_04665; 3-ketosteroid 9alpha-monooxygenase subunit B: B586_04440.
* 3-Hydroxy-9,10-secoandrosta-1,3,5(10)-triene-9,17-dione => 3,4-Dihydroxy-9,10-secoandrosta-1,3,5(10)-triene-9,17-dione. 3-Hydroxy-9,10-secoandrosta-1,3,5(10)-triene-9,17-dione + Reduced FMN + Oxygen <=> 3,4-Dihydroxy-9,10-secoandrosta-1,3,5(10)-triene-9,17-dione + FMN + H2O (R09819, EC 1.14.14.12). Catalysed by 3-hydroxy-9,10-secoandrosta-1,3,5(10)-triene-9,17-dione monooxygenase: B586_04445; 3-hydroxy-9,10-secoandrosta-1,3,5(10)-triene-9,17-dione monooxygenase reductase component: B586_04460.
* 3,4-Dihydroxy-9,10-secoandrosta-1,3,5(10)-triene-9,17-dione => 3-Hydroxy-5,9,17-trioxo-4,5:9,10-disecoandrosta-1(10),2-dien-4-oate. 3,4-Dihydroxy-9,10-secoandrosta-1,3,5(10)-triene-9,17-dione + Oxygen <=> 3-Hydroxy-5,9,17-trioxo-4,5:9,10-disecoandrosta-1(10),2-dien-4-oate (R04597, EC 1.13.11.25). Catalysed by 3,4-dihydroxy-9,10-secoandrosta-1,3,5(10)-triene-9,17-dione 4,5-dioxygenase: B586_04455.
* 3-Hydroxy-5,9,17-trioxo-4,5:9,10-disecoandrosta-1(10),2-dien-4-oate => 3-[(3aS,4S,7aS)-7a-Methyl-1,5-dioxo-octahydro-1H-inden-4-yl]propanoate. 3-Hydroxy-5,9,17-trioxo-4,5:9,10-disecoandrosta-1(10),2-dien-4-oate + H2O <=> 3-[(3aS,4S,7aS)-7a-Methyl-1,5-dioxo-octahydro-1H-inden-4-yl]propanoate + (2Z,4Z)-2-Hydroxyhexa-2,4-dienoate (R09883, EC 3.7.1.17). Catalysed by 4,5:9,10-diseco-3-hydroxy-5,9,17-trioxoandrosta-1(10),2-diene-4-oate hydrolase: B586_04450.
* 3-[(3aS,4S,7aS)-7a-Methyl-1,5-dioxo-octahydro-1H-inden-4-yl]propanoate => 3-[(3aS,4S,7aS)-7a-Methyl-1,5-dioxo-octahydro-1H-inden-4-yl]propanoyl-CoA. ATP + 3-[(3aS,4S,7aS)-7a-Methyl-1,5-dioxo-octahydro-1H-inden-4-yl]propanoate + CoA <=> AMP + Diphosphate + 3-[(3aS,4S,7aS)-7a-Methyl-1,5-dioxo-octahydro-1H-inden-4-yl]propanoyl-CoA (R10769, EC 6.2.1.41). Catalysed by HIP---CoA ligase: B586_04505.
* 3-[(3aS,4S,7aS)-7a-Methyl-1,5-dioxo-octahydro-1H-inden-4-yl]propanoyl-CoA <=> 3-[(3aS,4S,5R,7aS)-5-Hydroxy-7a-methyl-1-oxooctahydro-1H-inden-4-yl]propanoyl-CoA (R13475, EC 1.1.-.-). Catalysed by hydroxylacyl dehydrogenase: B586_04515.
* 3-[(3aS,4S,5R,7aS)-5-Hydroxy-7a-methyl-1-oxooctahydro-1H-inden-4-yl]propanoyl-CoA => (2E)-3-[(3aS,4S,5R,7aS)-5-Hydroxy-7a-methyl-1-oxooctahydro-1H-inden-4-yl]prop-2-enoyl-CoA. 3-[(3aS,4S,5R,7aS)-5-Hydroxy-7a-methyl-1-oxooctahydro-1H-inden-4-yl]propanoyl-CoA + Acceptor <=> (2E)-3-[(3aS,4S,5R,7aS)-5-Hydroxy-7a-methyl-1-oxooctahydro-1H-inden-4-yl]prop-2-enoyl-CoA + Reduced acceptor (R13476, EC 1.3.99.-). Catalysed by 5OH-HIP-CoA dehydrogenase: B586_04490; 5OH-HIP-CoA dehydrogenase: B586_04510.
* (2E)-3-[(3aS,4S,5R,7aS)-5-Hydroxy-7a-methyl-1-oxooctahydro-1H-inden-4-yl]prop-2-enoyl-CoA => 3-[(3aS,4S,5R,7aS)-5-Hydroxy-7a-methyl-1-oxooctahydro-1H-inden-4-yl]-3-hydroxypropanoyl-CoA. (2E)-3-[(3aS,4S,5R,7aS)-5-Hydroxy-7a-methyl-1-oxooctahydro-1H-inden-4-yl]prop-2-enoyl-CoA + H2O <=> 3-[(3aS,4S,5R,7aS)-5-Hydroxy-7a-methyl-1-oxooctahydro-1H-inden-4-yl]-3-hydroxypropanoyl-CoA (R13477, EC 4.2.1.-). Catalysed by enoyl-CoA hydratase: B586_01760.
* 3-[(3aS,4S,5R,7aS)-5-Hydroxy-7a-methyl-1-oxooctahydro-1H-inden-4-yl]-3-hydroxypropanoyl-CoA <=> 3-[(3aS,4S,5R,7aS)-5-Hydroxy-7a-methyl-1-oxooctahydro-1H-inden-4-yl]-3-oxopropanoyl-CoA (R13478). Catalysed by 3-hydroxyl acyl-CoA dehydrogenase: B586_04560.
* 3-[(3aS,4S,5R,7aS)-5-Hydroxy-7a-methyl-1-oxooctahydro-1H-inden-4-yl]-3-oxopropanoyl-CoA => Acetyl-CoA + (3aS,4S,5R,7aS)-5-Hydroxy-7a-methyl-1-oxooctahydro-1H-indene-4-carboxyl-CoA. 3-[(3aS,4S,5R,7aS)-5-Hydroxy-7a-methyl-1-oxooctahydro-1H-inden-4-yl]-3-oxopropanoyl-CoA + CoA <=> (3aS,4S,5R,7aS)-5-Hydroxy-7a-methyl-1-oxooctahydro-1H-indene-4-carboxyl-CoA + Acetyl-CoA (R13479, EC 2.3.1.16). Catalysed by acetyl-CoA acyltransferase: B586_04525, B586_04580, B586_14970, B586_17340.
* (3aS,4S,5R,7aS)-5-Hydroxy-7a-methyl-1-oxooctahydro-1H-indene-4-carboxyl-CoA <=> (7aS)-7a-Methyl-1,5-dioxo-2,3,5,6,7,7a-hexahydro-1H-indene-4-carboxyl-CoA (R13480). Catalysed by hydroxylacyl dehydrogenase: B586_04515; acyl-CoA dehydrogenase: B586_04535.
* (7aS)-7a-Methyl-1,5-dioxo-2,3,5,6,7,7a-hexahydro-1H-indene-4-carboxyl-CoA => (3R)-2-(2-carboxyethyl)-3-methyl-6-oxocyclohex-1-ene-1-carboxyl-CoA. (7aS)-7a-Methyl-1,5-dioxo-2,3,5,6,7,7a-hexahydro-1H-indene-4-carboxyl-CoA + H2O <=> (3R)-2-(2-carboxyethyl)-3-methyl-6-oxocyclohex-1-ene-1-carboxyl-CoA (R13481, EC 4.1.-.-). Catalysed by HIEC-CoA hydrolase: B586_04550.
* (3R)-2-(2-carboxyethyl)-3-methyl-6-oxocyclohex-1-ene-1-carboxyl-CoA => 9-Carboxy-6-methyl-3,7-dioxononanoyl-CoA. (3R)-2-(2-carboxyethyl)-3-methyl-6-oxocyclohex-1-ene-1-carboxyl-CoA + H2O <=> 9-Carboxy-6-methyl-3,7-dioxononanoyl-CoA (R13482, EC 4.1.-.-). Catalysed by COCHEA-CoA hydrolase alpha subunit: B586_04545; COCHEA-CoA hydrolase beta subunit: B586_04540.
* 9-Carboxy-6-methyl-3,7-dioxononanoyl-CoA => Acetyl-CoA + 7-Carboxy-4-methyl-5-oxoheptanoyl-CoA. 9-Carboxy-6-methyl-3,7-dioxononanoyl-CoA + CoA <=> 7-Carboxy-4-methyl-5-oxoheptanoyl-CoA + Acetyl-CoA (R13483, EC 2.3.1.16). Catalysed by acetyl-CoA acyltransferase: B586_04525, B586_04580, B586_14970, B586_17340.
* 7-Carboxy-4-methyl-5-oxoheptanoyl-CoA => (2E)-7-Carboxy-4-methyl-5-oxohept-2-enoyl-CoA. 7-Carboxy-4-methyl-5-oxoheptanoyl-CoA + Acceptor <=> (2E)-7-Carboxy-4-methyl-5-oxohept-2-enoyl-CoA + Reduced acceptor (R13484, EC 1.3.99.-). Catalysed by acyl-CoA dehydrogenase: B586_04500; acyl-CoA dehydrogenase: B586_04495.
* (2E)-7-Carboxy-4-methyl-5-oxohept-2-enoyl-CoA => 7-Carboxy-3-hydroxy-4-methyl-5-oxoheptanoyl-CoA. (2E)-7-Carboxy-4-methyl-5-oxohept-2-enoyl-CoA + H2O <=> 7-Carboxy-3-hydroxy-4-methyl-5-oxoheptanoyl-CoA (R13485, EC 4.2.1.-). Catalysed by enoyl-CoA hydratase: B586_04950.
* Delta4-Dafachronic acid => (25S)-3-Oxocholest-4-en-26-oyl-CoA. ATP + Delta4-Dafachronic acid + CoA <=> AMP + Diphosphate + (25S)-3-Oxocholest-4-en-26-oyl-CoA (R10770, EC 6.2.1.42). Catalysed by 3-oxocholest-4-en-26-oate---CoA ligase: B586_04730.
* (25S)-3-Oxocholest-4-en-26-oyl-CoA => 3-Oxocholest-4,24-dien-26-oyl-CoA. (25S)-3-Oxocholest-4-en-26-oyl-CoA + Acceptor <=> 3-Oxocholest-4,24-dien-26-oyl-CoA + Reduced acceptor (R13463, EC 1.3.99.-). Catalysed by 3-oxocholest-4-en-26-oyl-CoA dehydrogenase alpha subunit: B586_04860; 3-oxocholest-4-en-26-oyl-CoA dehydrogenase beta subunit: B586_04855.
* Cholest-4-en-3-one => (25R)-3-Oxocholest-4-en-26-oate. Cholest-4-en-3-one + 6 Reduced [2Fe-2S] ferredoxin + 3 Oxygen <=> (25R)-3-Oxocholest-4-en-26-oate + 6 Oxidized [2Fe-2S] ferredoxin + 4 H2O (R11361, EC 1.14.15.28). Catalysed by cholest-4-en-3-one 26-monooxygenase: B586_04705.
* (25R)-3-Oxocholest-4-en-26-oate => (25R)-3-Oxocholest-4-en-26-oyl-CoA. (25R)-3-Oxocholest-4-en-26-oate + ATP + CoA <=> (25R)-3-Oxocholest-4-en-26-oyl-CoA + AMP + Diphosphate (R13461, EC 6.2.1.42). Catalysed by 3-oxocholest-4-en-26-oate---CoA ligase: B586_04730.
* (25R)-3-Oxocholest-4-en-26-oyl-CoA <=> (25S)-3-Oxocholest-4-en-26-oyl-CoA (R13462, EC 5.1.99.4). Catalysed by alpha-methylacyl-CoA racemase: B586_05735, B586_07290.
* Cholesterol => Cholest-4-en-3-one. Cholesterol + NAD+ <=> Cholest-4-en-3-one + NADH + H+ (R09920, EC 1.1.1.145, 5.3.3.1). Catalysed by 3beta-hydroxy-Delta5-steroid dehydrogenase / steroid Delta-isomerase: B586_07090.
* 5-Androstene-3,17-dione <=> Androstenedione (R09955, EC 5.3.3.1). Catalysed by steroid Delta-isomerase: B586_05030.
* 3,24-Dioxocholest-4-en-26-oyl-CoA => Propanoyl-CoA + 3-Oxochol-4-en-24-oyl-CoA. 3,24-Dioxocholest-4-en-26-oyl-CoA + CoA <=> 3-Oxochol-4-en-24-oyl-CoA + Propanoyl-CoA (R13467, EC 2.3.1.16). Catalysed by acetyl-CoA acyltransferase: B586_04525, B586_04580, B586_14970, B586_17340.
* 3-Oxochol-4-en-24-oyl-CoA => 3-Oxochol-4,22-dien-24-oyl-CoA. 3-Oxochol-4-en-24-oyl-CoA + Acceptor <=> 3-Oxochol-4,22-dien-24-oyl-CoA + Reduced acceptor (R13468, EC 1.3.99.-). Catalysed by 3-oxochol-4-en-24-oyl-CoA dehydrogenase: B586_04430.
* 3-Oxochol-4,22-dien-24-oyl-CoA => (22S)-Hydroxy-3-oxochol-4-en-24-oyl-CoA. 3-Oxochol-4,22-dien-24-oyl-CoA + H2O <=> (22S)-Hydroxy-3-oxochol-4-en-24-oyl-CoA (R13469). Catalysed by 3-oxochol-4,22-dien-24-oyl-CoA hydratase (S-form): B586_04620.
* (22S)-Hydroxy-3-oxochol-4-en-24-oyl-CoA => 3,22-Dioxochol-4-en-24-oyl-CoA. (22S)-Hydroxy-3-oxochol-4-en-24-oyl-CoA + NAD+ <=> 3,22-Dioxochol-4-en-24-oyl-CoA + NADH + H+ (R13470, EC 1.1.1.-). Catalysed by (22S)-hydroxy-3-oxochol-4-en-24-oyl-CoA dehydrogenase: fabG (B586_04870).
* 3,22-Dioxochol-4-en-24-oyl-CoA => Acetyl-CoA + 3-Oxopregnene-20-carboxyl-CoA. 3,22-Dioxochol-4-en-24-oyl-CoA + CoA <=> 3-Oxopregnene-20-carboxyl-CoA + Acetyl-CoA (R13471, EC 2.3.1.16). Catalysed by acetyl-CoA acyltransferase: B586_04525, B586_04580, B586_14970, B586_17340.
* 3-Oxopregnene-20-carboxyl-CoA => 3-Oxo-4,17-pregnadiene-20-carboxyl-CoA. 3-Oxopregnene-20-carboxyl-CoA + Acceptor <=> 3-Oxo-4,17-pregnadiene-20-carboxyl-CoA + Reduced acceptor (R13472). Catalysed by 3-oxo-4-pregnene-20-carboxyl-CoA dehydrogenase alpha subunit: B586_04590; 3-oxo-4-pregnene-20-carboxyl-CoA dehydrogenase beta subunit: B586_04595.
* 3-Oxo-4,17-pregnadiene-20-carboxyl-CoA => 17-Hydroxy-3-oxo-4-pregnene-20-carboxyl-CoA. 3-Oxo-4,17-pregnadiene-20-carboxyl-CoA + H2O <=> 17-Hydroxy-3-oxo-4-pregnene-20-carboxyl-CoA (R13473, EC 4.2.1.-). Catalysed by 3-oxo-4,17-pregnadiene-20-carboxyl-CoA hydratase alpha subunit: B586_04600; 3-oxo-4,17-pregnadiene-20-carboxyl-CoA hydratase beta subunit: B586_04605.
* 17-Hydroxy-3-oxo-4-pregnene-20-carboxyl-CoA => Propanoyl-CoA + Androstenedione. 17-Hydroxy-3-oxo-4-pregnene-20-carboxyl-CoA <=> Androstenedione + Propanoyl-CoA (R13474, EC 4.1.3.-). Catalysed by 17-hydroxy-3-oxo-4-pregnene-20-carboxyl-CoA lyase: B586_04610.

## Compounds on the reference map, across all species
Cholesterol; Androstenedione; Testosterone; Cholest-4-en-3-one; 5alpha-Androstane-3,17-dione; Dehydroepiandrosterone; 3,4-Dihydroxy-9,10-secoandrosta-1,3,5(10)-triene-9,17-dione; 3-Hydroxy-5,9,17-trioxo-4,5:9,10-disecoandrosta-1(10),2-dien-4-oate; Epiandrosterone; 2-Hydroxy-cis-hex-2,4-dienoate; 9alpha-Hydroxyandrosta-1,4-diene-3,17-dione; 3-Hydroxy-9,10-secoandrosta-1,3,5(10)-triene-9,17-dione; Androsta-1,4-diene-3,17-dione; 3-[(3aS,4S,7aS)-7a-Methyl-1,5-dioxo-octahydro-1H-inden-4-yl]propanoate; 5-Androstene-3,17-dione; 3-[(3aS,4S,7aS)-7a-Methyl-1,5-dioxo-octahydro-1H-inden-4-yl]propanoyl-CoA; (25R)-3-Oxocholest-4-en-26-oate; Delta4-Dafachronic acid

Name of this pathway: Steroid degradation - Mycobacterium haemophilum
KEGG pathway mhad00984
Class: Metabolism > Xenobiotics biodegradation and metabolism

## Related pathways
* Steroid biosynthesis; Xylene degradation
